Acetoin degradation in Lentzea guizhouensis

Class: Ketone degradation. Proteins placed by automatic annotation (unreviewed entries).

Other members. Genes: BBK82_01625 (A0A1B2HB65)
